A KEGG organism pathway
Organism: Caminibacter pacificus (Prokaryotes > Bacteria > Campylobacterota > Caminibacter)
Derived from the reference map by orthology, which does not show that the pathway is active here.

[Reactions]
* Phenylacetic acid => Phenylacetyl-CoA. ATP + Phenylacetic acid + CoA <=> AMP + Diphosphate + Phenylacetyl-CoA (R02539, EC 6.2.1.30). Catalysed by phenylacetate-CoA ligase: C6V80_04935.
* Phenylacetyl-CoA => Phenylacetic acid. Phenylacetyl-CoA + H2O <=> Phenylacetic acid + CoA (R09840, EC 3.1.2.-). Catalysed by acyl-CoA thioesterase: C6V80_04930.
* Phenylpyruvate <=> L-Phenylalanine. L-Phenylalanine + 2-Oxoglutarate <=> Phenylpyruvate + L-Glutamate (R00694, EC 2.6.1.1, 2.6.1.9). Catalysed by aspartate aminotransferase: C6V80_05930; histidinol-phosphate aminotransferase: C6V80_03160.

This pathway is Phenylalanine metabolism - Caminibacter pacificus.
KEGG pathway cpaf00360
Class: Metabolism > Amino acid metabolism
